A KEGG organism pathway
Organism: Pseudomonas benzopyrenica (Prokaryotes > Bacteria > other Gammaproteobacteria > Pseudomonas)
The steps and any description are KEGG's general ones. This genome's genes are matched to them by orthology.
Only part of this genome's gene assignments is listed here.

[Reactions]
* L-Tyrosine <=> 3-(4-Hydroxyphenyl)pyruvate. L-Tyrosine + 2-Oxoglutarate <=> 3-(4-Hydroxyphenyl)pyruvate + L-Glutamate (R00734, EC 2.6.1.57, 2.6.1.9). Catalysed by histidinol-phosphate aminotransferase: hisC (V6W80_06130), hisC (V6W80_15975); aromatic-amino-acid transaminase: V6W80_13580.

Name of this pathway: Novobiocin biosynthesis - Pseudomonas benzopyrenica
KEGG pathway pben00401
Class: Metabolism > Biosynthesis of other secondary metabolites
